A KEGG organism pathway
Organism: Amphimedon queenslandica (sponge) (Eukaryotes > Animals > other Metazoa > Poriferans)
The steps and any description are KEGG's general ones. This genome's genes are matched to them by orthology.

[Interactions and regulation (reference wiring, genes placed by orthology)]
* 100636393 [GNAQ] group (100636393 [GNAQ], 100636518 [GNAQ], 100633901 [GNB1], 100635338 [GNB5], 100637995 [GNG13]) activates 100641378 [PLCB].
* Urodilatin activates 100636320 [NPR1].
* 100636320 [NPR1] activates 3',5'-Cyclic GMP.
* 100633901 [GNB1]/100635338 [GNB5]/100637995 [GNG13] activates 100636322 [ADCY2] group (100636322 [ADCY2], 100636336 [ADCY2], 100637659 [ADCY8], 100641421 [ADCY9]).
* 100636322 [ADCY2] group activates 3',5'-Cyclic AMP.
* 3',5'-Cyclic AMP activates 100640804 [PKA].
* 100633901 [GNB1]/100635338 [GNB5]/100637995 [GNG13] inhibits 100636322 [ADCY2] group.
* 3',5'-Cyclic AMP activates 100638923 [RAPGEF4].
* 105312217 [GNA13] group (105312217 [GNA13], 100633901 [GNB1], 100635338 [GNB5], 100637995 [GNG13]) activates 100638003 [RHOA] group (100638003 [RHOA], 100638385 [RHOA], 100638452 [RHOA], 105312406 [RHOA]).
* Triiodothyronine activates 100636987 [ITGAV].
* 100636987 [ITGAV] activates 100641378 [PLCB].
* Thyroxine activates 100636987 [ITGAV].
* 100639179 [SMAD1] activates 100637596 [SMAD4]/100640097 [SMAD4].
* 100634009 [ADIPOR] activates 105314014 [APPL1].
* 105314014 [APPL1] activates 100632250 [STK11].

[Genes]
* 100636393: guanine nucleotide-binding protein G(q) subunit alpha-like [K04634]
* 100636518: guanine nucleotide-binding protein G(q) subunit alpha-like [K04634]
* 100633901: guanine nucleotide-binding protein subunit beta-1-like [K04536]
* 100635338: guanine nucleotide-binding protein subunit beta-5-like [K04539]
* 100637995: guanine nucleotide-binding protein G(I)/G(S)/G(O) subunit gamma-7-like [K04547]
* 100641378: 1-phosphatidylinositol 4,5-bisphosphate phosphodiesterase beta-4-like [K05858; EC 3.1.4.11]
* 100636322: adenylate cyclase type 2-like [K08042; EC 4.6.1.1]
* 100636336: adenylate cyclase type 2-like isoform X1 [K08042; EC 4.6.1.1]
* 100637659: adenylate cyclase type 2-like [K08048; EC 4.6.1.1]
* 100641421: adenylate cyclase type 9-like [K08049; EC 4.6.1.1]
* 100640804: cAMP-dependent protein kinase catalytic subunit alpha-like isoform X1 [K04345; EC 2.7.11.11]
* 100641588: signal transducer and activator of transcription 5B-like isoform X1 [K11224]
* 100638923: rap guanine nucleotide exchange factor 4-like isoform X2 [K04351]
* 100636987: integrin alpha-V-like [K06487]
* 100636320: atrial natriuretic peptide receptor 1-like [K12323; EC 4.6.1.2]
* 100638131: solute carrier family 40 member 1-like [K14685]
* 100638258: solute carrier family 40 member 1-like [K14685]
* 100640192: phosphatidylinositol 4,5-bisphosphate 3-kinase catalytic subunit alpha isoform-like [K00922; EC 2.7.1.153]
* 100631575: phosphatidylinositol 3-kinase regulatory subunit gamma-like [K02649]
* 100634356: phosphatidylinositol 3-kinase regulatory subunit gamma-like [K02649]
* 100639472: uncharacterized protein LOC100639472 [K02649]
* 105312217: guanine nucleotide-binding protein subunit alpha-13-like [K04639]
* 100638003: ras-like GTP-binding protein RHO [K04513]
* 100638385: ras-like GTP-binding protein RHO [K04513]
* 100638452: ras-like GTP-binding protein rhoA [K04513]
* 105312406: transforming protein RhoA-like [K04513]
* 100639179: mothers against decapentaplegic homolog 9-like [K04676]
* 100637596: mothers against decapentaplegic homolog 4-like isoform X1 [K04501]
* 100640097: mothers against decapentaplegic homolog 4-like isoform X1 [K04501]
* 100634009: adiponectin receptor protein 2-like [K07297]
* 105314014: DCC-interacting protein 13-alpha-like [K08733]
* 100632250: serine/threonine-protein kinase STK11-like [K07298; EC 2.7.11.1]

This pathway is Hormone signaling - Amphimedon queenslandica (sponge).
KEGG pathway aqu04081
Class: Environmental Information Processing > Signaling molecules and interaction
